Gluconeogenesis in Otolemur garnettii

Class: Carbohydrate biosynthesis. Proteins placed by automatic annotation (unreviewed entries).

Member: phosphoenolpyruvate carboxykinase (GTP) (EC 4.1.1.32). Genes: ENSOGAG00000013989.2 (H0XA90)
  oxaloacetate + GTP = phosphoenolpyruvate + GDP + CO2 [RHEA:10388]
Member: phosphoenolpyruvate carboxykinase (GTP) (EC 4.1.1.32). Genes: ENSOGAG00000014667.2 (H0XBP4)
  oxaloacetate + GTP = phosphoenolpyruvate + GDP + CO2 [RHEA:10388]
  L-seryl-[protein] + GTP = O-phospho-L-seryl-[protein] + GDP + H(+) [RHEA:64020]
Member: fructose-bisphosphatase (EC 3.1.3.11). Genes: ENSOGAG00000002031.2 (H0WJW3), FBP1 (H0WLY5)
  beta-D-fructose 1,6-bisphosphate + H2O = beta-D-fructose 6-phosphate + phosphate [RHEA:11064]
Member: glucose-6-phosphatase (EC 3.1.3.9). Genes: ENSOGAG00000007899.2 (H0WXA5), ENSOGAG00000009428.2 (H0X0J7)
  D-glucose 6-phosphate + H2O = D-glucose + phosphate [RHEA:16689]
Member: triose-phosphate isomerase (EC 5.3.1.1); methylglyoxal synthase (EC 4.2.3.3). Genes: ENSOGAG00000031254.1 (H0XJD4), LOC100949576 (H0XVV1)
  D-glyceraldehyde 3-phosphate = dihydroxyacetone phosphate [RHEA:18585]
  dihydroxyacetone phosphate = methylglyoxal + phosphate [RHEA:17937]
Member: pyruvate carboxylase (EC 6.4.1.1). Genes: PC (H0X2Z5)
  hydrogencarbonate + pyruvate + ATP = oxaloacetate + ADP + phosphate + H(+) [RHEA:20844]
Other members. Genes: G6PC3 (H0X2T6)
